L-serine biosynthesis in Alkalihalobacillus alcalophilus ATCC 27647 = CGMCC 1.3604

Class: Amino-acid biosynthesis. Proteins placed by automatic annotation (unreviewed entries).

Sub-pathway: L-serine from 3-phospho-D-glycerate
Step 1 of 3: phosphoglycerate dehydrogenase (EC 1.1.1.95); 2-oxoglutarate reductase (EC 1.1.1.399). Genes: BALCAV_0200635 (A0A094Z050)
  (2R)-3-phosphoglycerate + NAD(+) = 3-phosphooxypyruvate + NADH + H(+) [RHEA:12641]
  (R)-2-hydroxyglutarate + NAD(+) = 2-oxoglutarate + NADH + H(+) [RHEA:49612]
Step 2 of 3: phosphoserine transaminase (EC 2.6.1.52). Genes: serC (BALCAV_0206610, A0A094YX13)
  O-phospho-L-serine + 2-oxoglutarate = 3-phosphooxypyruvate + L-glutamate [RHEA:14329]
  4-(phosphooxy)-L-threonine + 2-oxoglutarate = (R)-3-hydroxy-2-oxo-4-phosphooxybutanoate + L-glutamate [RHEA:16573]
